L-arginine degradation via ADI pathway in Actinomadura montaniterrae

Class: Amino-acid degradation. Proteins placed by automatic annotation (unreviewed entries).

Sub-pathway: carbamoyl phosphate from L-arginine
Step 1 of 2: arginine deiminase (EC 3.5.3.6). Genes: arcA (F9B16_33885, A0A6L3VS16)
  L-arginine + H2O = L-citrulline + NH4(+) [RHEA:19597]
